Thiamine diphosphate biosynthesis in Aerococcus urinaehominis

Class: Cofactor biosynthesis. Proteins placed by automatic annotation (unreviewed entries).

Member: tRNA uracil 4-sulfurtransferase (EC 2.8.1.4). Genes: thiI (AWM75_06655, A0A109RHD2)
  [ThiI sulfur-carrier protein]-S-sulfanyl-L-cysteine + a uridine in tRNA + 2 reduced [2Fe-2S]-[ferredoxin] + ATP + H(+) = [ThiI sulfur-carrier protein]-L-cysteine + a 4-thiouridine in tRNA + 2 oxidized [2Fe-2S]-[ferredoxin] + AMP + diphosphate [RHEA:24176]
  [ThiS sulfur-carrier protein]-C-terminal Gly-Gly-AMP + S-sulfanyl-L-cysteinyl-[cysteine desulfurase] + AH2 = [ThiS sulfur-carrier protein]-C-terminal-Gly-aminoethanethioate + L-cysteinyl-[cysteine desulfurase] + A + AMP + 2 H(+) [RHEA:43340]
